Organism: Chenopodium quinoa
Source: MapMan bin assignment (MapMan store resource 546)

Genes assigned to this bin (10):
aur62008762-ra, aur62012796-ra, aur62015092-ra, aur62015920-ra, aur62017550-ra, aur62018505-ra, aur62020914-ra, aur62021858-ra, aur62024752-ra, aur62025475-ra

MapMan bin: Multi-process regulation > ROP-GTPase regulatory system > guanine nucleotide dissociation inhibitor (RopGDI)
Identifier: 27.5.4
Parent bin: Multi-process regulation > ROP-GTPase regulatory system
